EMBL GEMs Nonomuraea maritima CGMCC 4 5681: Glycine, serine, alanine, and threonine metabolism
Organism: Nonomuraea maritima CGMCC 4 5681
4 reactions and 5 genes.
The model file names no subsystems; reactions are grouped by the subsystem or pathway that their identifiers have in BiGG, VMH, KEGG or MetaCyc, so a group may be only a fragment of its pathway.

- L-2-Amino-3-oxobutanoate + CoA → Acetyl-CoA + Glycine in the cytosol. Glycine C acetyltransferase  irreversible (EC 2.3.1.37), encoded by WP_090769518.1.
- L-Homoserine + NAD+ ⇌ L-Aspartate 4-semialdehyde + H+ + NADH in the cytosol. HSDx (EC 1.1.1.3), encoded by WP_090763020.1.
- L-Allo-threonine → Acetaldehyde + Glycine in the cytosol. L-allo-Threonine Aldolase (EC 4.1.2.5), encoded by WP_090758404.1 or WP_090773684.1.
- L-Threonine → Acetaldehyde + Glycine in the cytosol. Threonine aldolase (EC 4.1.2.5), encoded by WP_090758404.1 or WP_090768153.1 or WP_090773684.1.

Genes: WP_090769518.1, WP_090763020.1, WP_090758404.1, WP_090773684.1, WP_090768153.1